DTDP-L-rhamnose biosynthesis in Inconstantimicrobium porci

Class: Carbohydrate biosynthesis. Proteins placed by automatic annotation (unreviewed entries).

Member: dTDP-4-dehydrorhamnose 3,5-epimerase (EC 5.1.3.13). Genes: rfbC (FYJ33_07180, A0A7X2MY27)
  dTDP-4-dehydro-6-deoxy-alpha-D-glucose = dTDP-4-dehydro-beta-L-rhamnose [RHEA:16969]
Other members. Genes: FYJ33_00245 (A0A7X2SZW3), rfbD (FYJ33_07185, A0A7X2T139)
